CTP biosynthesis via de novo pathway in Chaetops frenatus

Class: Pyrimidine metabolism. Proteins placed by automatic annotation (unreviewed entries).

Sub-pathway: CTP from UDP
Step 2 of 2: CTP synthase (glutamine hydrolyzing) (EC 6.3.4.2). Genes: Ctps2 (CHAFRE_R06670, A0A7L3E7R0), Ctps1 (CHAFRE_R02514, A0A7L3EAR4)
  UTP + L-glutamine + ATP + H2O = CTP + L-glutamate + ADP + phosphate + 2 H(+) [RHEA:26426]
